A KEGG organism pathway
Organism: Candidatus Desulfofervidus auxilii (Prokaryotes > Bacteria > Thermodesulfobacteriota > Desulfofervidus)
Genes are placed on KEGG's reference pathway by orthology. The organism may not use every step.
Only part of this genome's gene assignments is listed here.

Reactions:
* Sulfate => Adenylyl sulfate. ATP + Sulfate <=> Diphosphate + Adenylyl sulfate (R00529, EC 2.7.7.4). Catalysed by sulfate adenylyltransferase: sat (HS1_002311).

Name of this pathway: Monobactam biosynthesis - Candidatus Desulfofervidus auxilii
KEGG pathway daw00261
Class: Metabolism > Biosynthesis of other secondary metabolites
